MapMan bin: Protein translocation > nucleus > nucleocytoplasmic transport > nuclear pore complex (NPC) > outer ring > scaffold nucleoporin (SEH1)
Species: Brassica rapa
Database: MapMan bin assignment (PLAZA 5.0)
Identifier: 23.5.1.1.1.7
Parent bin: Protein translocation > nucleus > nucleocytoplasmic transport > nuclear pore complex (NPC) > outer ring

Genes assigned to this bin (1):
- BraA09t37122Z
